Organism: Spiractinospora alimapuensis VN6-2, genome GCF_018437505.1 (Actinomycetota); 8 of 9 orthologous groups of one pathway present.

- FolE, GTP cyclohydrolase I (COG0302; EC 3.5.4.16): J4H86_RS19210 (WP_236544091.1, 188 aa)
- NIF3, GTP cyclohydrolase II (COG0327; EC 3.5.4.16): J4H86_RS00450 (WP_236544199.1, 287 aa)
- PhoA, Alkaline phosphatase (COG1785; EC 3.1.3.1): J4H86_RS02150 (WP_236541530.1, 501 aa)
- FolB, Dihydroneopterin aldolase (COG1539; EC 4.1.2.25): J4H86_RS19225 (WP_236539255.1, 129 aa)
- FolK, 7,8-dihydro-6-hydroxymethylpterin-pyrophosphokinase (COG0801; EC 2.7.6.3): J4H86_RS19230 (WP_236539257.1, 170 aa)
- FolP, Dihydropteroate synthase (COG0294; EC 2.5.1.15): J4H86_RS04135 (WP_236542181.1, 259 aa), J4H86_RS19215 (WP_236539251.1, 298 aa)
- FolC, Folylpolyglutamate synthase/Dihydrofolate synthase (COG0285; EC 6.3.2.12;EC 6.3.2.17): J4H86_RS24910 (WP_236540756.1, 445 aa)
- FolA, Dihydrofolate reductase (COG0262; EC 1.5.1.3): J4H86_RS02860 (WP_236541776.1, 204 aa), J4H86_RS02995 (WP_236541825.1, 184 aa), J4H86_RS11395 (WP_236543474.1, 220 aa), J4H86_RS12880 (WP_236543733.1, 202 aa), J4H86_RS14240 (WP_236537819.1, 200 aa), J4H86_RS14245 (WP_236537821.1, 187 aa), J4H86_RS16840 (WP_236538708.1, 190 aa), J4H86_RS17050 (WP_236538758.1, 148 aa), J4H86_RS19050 (WP_236539214.1, 211 aa), J4H86_RS20595 (WP_236539552.1, 182 aa), J4H86_RS20620 (WP_236539557.1, 181 aa), J4H86_RS22070 (WP_236539959.1, 187 aa), J4H86_RS22415 (WP_236540077.1, 185 aa), J4H86_RS22685 (WP_236540165.1, 186 aa), J4H86_RS24400 (WP_236540669.1, 192 aa)
Not found in this genome: FolE2 (COG1469)

Pathway or system: Folate biosynthesis.
